C5-Branched dibasic acid metabolism - Streptomyces pristinaespiralis
KEGG pathway spri00660
Organism: Streptomyces pristinaespiralis (Prokaryotes > Bacteria > Actinomycetota > Streptomyces)
Derived from the reference map by orthology, which does not show that the pathway is active here.
Class: Metabolism > Carbohydrate metabolism

[Isoleucine biosynthesis, pyruvate => 2-oxobutanoate (module M00535, partly present)]
(1) Pyruvate => (R)-2-Methylmalate. Reaction R07399. No gene is listed for this step.
(2) (R)-2-Methylmalate <=> 2-Methylmaleate. (R)-2-Methylmalate <=> 2-Methylmaleate + H2O (R03896, EC 4.2.1.35). Catalysed by 3-isopropylmalate/(R)-2-methylmalate dehydratase large subunit: SPRI_2306; 3-isopropylmalate/(R)-2-methylmalate dehydratase small subunit: SPRI_2305.
(3) 2-Methylmaleate <=> D-erythro-3-Methylmalate. 2-Methylmaleate + H2O <=> D-erythro-3-Methylmalate (R03898, EC 4.2.1.35). Catalysed by 3-isopropylmalate/(R)-2-methylmalate dehydratase large subunit: SPRI_2306; 3-isopropylmalate/(R)-2-methylmalate dehydratase small subunit: SPRI_2305.
(4) D-erythro-3-Methylmalate <=> 2-Oxobutanoate. 2-Oxobutanoate + CO2 + NADH + H+ <=> D-erythro-3-Methylmalate + NAD+ (R00994, EC 1.1.1.85). Catalysed by 3-isopropylmalate dehydrogenase: SPRI_0707, SPRI_2342.

[Further reactions]
Pyruvate => (S)-2-Acetolactate. (S)-2-Acetolactate + CO2 <=> 2 Pyruvate (R00226, EC 2.2.1.6). Catalysed by acetolactate synthase I/II/III large subunit: SPRI_2358, SPRI_4779, SPRI_6552; acetolactate synthase I/III small subunit: SPRI_2357.
L-threo-3-Methylaspartate <=> L-Glutamate (R00262, EC 5.4.99.1). Catalysed by methylaspartate mutase sigma subunit: SPRI_3472; methylaspartate mutase epsilon subunit: SPRI_3471.
Itaconate <=> Itaconyl-CoA. ATP + Itaconate + CoA <=> ADP + Orthophosphate + Itaconyl-CoA (R02404, EC 6.2.1.5). Catalysed by succinyl-CoA synthetase alpha subunit: SPRI_1229, SPRI_3080; succinyl-CoA synthetase beta subunit: SPRI_1230, SPRI_3081.
Itaconyl-CoA <=> Itaconate. Succinyl-CoA + Itaconate <=> Succinate + Itaconyl-CoA (R02407, EC 2.8.3.-). Catalysed by itaconate CoA-transferase: SPRI_5820.
(S)-2-Methylmalate <=> (3S)-Citramalyl-CoA. Succinyl-CoA + (S)-2-Methylmalate <=> Succinate + (3S)-Citramalyl-CoA (R03154, EC 2.8.3.22). Catalysed by itaconate CoA-transferase: SPRI_5820.
